Regulon: Lus10015369.g targets (part 1 of 2)
Species: Linum usitatissimum
Database: PlantRegMap
Method: promoter scan with the factor's binding motif, no further support

Genes with the motif in their promoter (2513):
Lus10033056.g, Lus10031392.g, Lus10000295.g, Lus10032148.g, Lus10011573.g, Lus10035059.g, Lus10005043.g, Lus10010820.g, Lus10009713.g, Lus10041713.g, Lus10021616.g, Lus10030504.g, Lus10017162.g, Lus10010481.g, Lus10018223.g, Lus10002341.g, Lus10019827.g, Lus10007268.g, Lus10026970.g, Lus10001711.g, Lus10005216.g, Lus10026175.g, Lus10026693.g, Lus10036578.g, Lus10015519.g,
Lus10039193.g, Lus10005979.g, Lus10010988.g, Lus10011300.g, Lus10020508.g, Lus10018899.g, Lus10028081.g, Lus10009993.g, Lus10039683.g, Lus10002955.g, Lus10034291.g, Lus10029216.g, Lus10031321.g, Lus10037639.g, Lus10030084.g, Lus10031090.g, Lus10024323.g, Lus10037836.g, Lus10009744.g, Lus10001898.g, Lus10010321.g, Lus10019342.g, Lus10032136.g, Lus10005145.g, Lus10039701.g,
Lus10025079.g, Lus10017792.g, Lus10030240.g, Lus10011645.g, Lus10042618.g, Lus10016402.g, Lus10036113.g, Lus10027311.g, Lus10000789.g, Lus10017999.g, Lus10031601.g, Lus10031013.g, Lus10040028.g, Lus10041899.g, Lus10037276.g, Lus10022673.g, Lus10017513.g, Lus10035866.g, Lus10031298.g, Lus10019359.g, Lus10018262.g, Lus10012877.g, Lus10007972.g, Lus10012804.g, Lus10016654.g,
Lus10035861.g, Lus10025530.g, Lus10020622.g, Lus10040318.g, Lus10001024.g, Lus10037295.g, Lus10014234.g, Lus10034743.g, Lus10022130.g, Lus10004571.g, Lus10042556.g, Lus10025898.g, Lus10021223.g, Lus10004055.g, Lus10002902.g, Lus10033348.g, Lus10003656.g, Lus10026990.g, Lus10012085.g, Lus10017224.g, Lus10008308.g, Lus10022263.g, Lus10040337.g, Lus10019156.g, Lus10011280.g,
Lus10029761.g, Lus10018151.g, Lus10008343.g, Lus10035749.g, Lus10024768.g, Lus10029405.g, Lus10042219.g, Lus10019553.g, Lus10012805.g, Lus10020926.g, Lus10037242.g, Lus10036189.g, Lus10019030.g, Lus10008521.g, Lus10005817.g, Lus10028221.g, Lus10007439.g, Lus10000385.g, Lus10040616.g, Lus10003485.g, Lus10016742.g, Lus10010897.g, Lus10012598.g, Lus10009588.g, Lus10026051.g,
Lus10017857.g, Lus10009507.g, Lus10034940.g, Lus10001145.g, Lus10034290.g, Lus10029356.g, Lus10014402.g, Lus10039459.g, Lus10018027.g, Lus10009908.g, Lus10036547.g, Lus10008605.g, Lus10041252.g, Lus10012231.g, Lus10034116.g, Lus10027176.g, Lus10016719.g, Lus10021597.g, Lus10014262.g, Lus10029882.g, Lus10040841.g, Lus10012944.g, Lus10029362.g, Lus10036957.g, Lus10006372.g,
Lus10014517.g, Lus10001373.g, Lus10018830.g, Lus10039720.g, Lus10006470.g, Lus10033555.g, Lus10032980.g, Lus10041597.g, Lus10030784.g, Lus10040667.g, Lus10040188.g, Lus10025374.g, Lus10020666.g, Lus10029677.g, Lus10039953.g, Lus10020124.g, Lus10002510.g, Lus10013897.g, Lus10014833.g, Lus10004859.g, Lus10029239.g, Lus10033523.g, Lus10030308.g, Lus10007034.g, Lus10032500.g,
Lus10006013.g, Lus10038206.g, Lus10012002.g, Lus10014887.g, Lus10031540.g, Lus10035565.g, Lus10017840.g, Lus10027028.g, Lus10030442.g, Lus10020832.g, Lus10041908.g, Lus10039745.g, Lus10015446.g, Lus10021567.g, Lus10030232.g, Lus10009924.g, Lus10001600.g, Lus10024251.g, Lus10013717.g, Lus10041858.g, Lus10034029.g, Lus10036763.g, Lus10014506.g, Lus10031671.g, Lus10039524.g,
Lus10002862.g, Lus10017253.g, Lus10004447.g, Lus10029128.g, Lus10031055.g, Lus10016743.g, Lus10014269.g, Lus10019938.g, Lus10014870.g, Lus10007954.g, Lus10014760.g, Lus10021809.g, Lus10025987.g, Lus10037273.g, Lus10036411.g, Lus10001905.g, Lus10006963.g, Lus10014837.g, Lus10011934.g, Lus10008812.g, Lus10029987.g, Lus10043333.g, Lus10028683.g, Lus10001130.g, Lus10042040.g,
Lus10003611.g, Lus10032161.g, Lus10041574.g, Lus10018351.g, Lus10034609.g, Lus10040279.g, Lus10033059.g, Lus10013298.g, Lus10020451.g, Lus10019240.g, Lus10007463.g, Lus10034287.g, Lus10016811.g, Lus10036533.g, Lus10039521.g, Lus10015993.g, Lus10015997.g, Lus10025542.g, Lus10035460.g, Lus10023988.g, Lus10011165.g, Lus10003259.g, Lus10026921.g, Lus10034292.g, Lus10016291.g,
Lus10029489.g, Lus10036374.g, Lus10010894.g, Lus10024087.g, Lus10033875.g, Lus10028201.g, Lus10006758.g, Lus10036238.g, Lus10011213.g, Lus10043027.g, Lus10019505.g, Lus10023307.g, Lus10028395.g, Lus10001419.g, Lus10006899.g, Lus10020196.g, Lus10019008.g, Lus10004445.g, Lus10007921.g, Lus10021231.g, Lus10009239.g, Lus10018024.g, Lus10015631.g, Lus10018067.g, Lus10038848.g,
Lus10007726.g, Lus10034248.g, Lus10025059.g, Lus10019029.g, Lus10034904.g, Lus10014526.g, Lus10016334.g, Lus10014527.g, Lus10011142.g, Lus10041923.g, Lus10012635.g, Lus10041210.g, Lus10041565.g, Lus10037092.g, Lus10019999.g, Lus10019641.g, Lus10016665.g, Lus10033567.g, Lus10036343.g, Lus10040992.g, Lus10029535.g, Lus10015378.g, Lus10004252.g, Lus10006456.g, Lus10031900.g,
Lus10041338.g, Lus10015788.g, Lus10019923.g, Lus10026518.g, Lus10038849.g, Lus10024686.g, Lus10007837.g, Lus10030149.g, Lus10005864.g, Lus10002943.g, Lus10038379.g, Lus10021299.g, Lus10005344.g, Lus10025173.g, Lus10028970.g, Lus10014125.g, Lus10038715.g, Lus10039570.g, Lus10000767.g, Lus10040085.g, Lus10014879.g, Lus10007461.g, Lus10039386.g, Lus10024651.g, Lus10030395.g,
Lus10029391.g, Lus10032087.g, Lus10009813.g, Lus10004762.g, Lus10001264.g, Lus10023918.g, Lus10031664.g, Lus10042227.g, Lus10014501.g, Lus10036400.g, Lus10033459.g, Lus10009943.g, Lus10043320.g, Lus10014441.g, Lus10010946.g, Lus10008977.g, Lus10004962.g, Lus10034781.g, Lus10039547.g, Lus10025367.g, Lus10014057.g, Lus10029716.g, Lus10009679.g, Lus10001467.g, Lus10026478.g,
Lus10021580.g, Lus10040119.g, Lus10026710.g, Lus10007960.g, Lus10003584.g, Lus10041014.g, Lus10017761.g, Lus10022218.g, Lus10019578.g, Lus10020419.g, Lus10009099.g, Lus10017945.g, Lus10035233.g, Lus10015830.g, Lus10004606.g, Lus10032426.g, Lus10015921.g, Lus10018333.g, Lus10027421.g, Lus10015764.g, Lus10013767.g, Lus10016967.g, Lus10010114.g, Lus10003847.g, Lus10036913.g,
Lus10028299.g, Lus10034737.g, Lus10006413.g, Lus10040780.g, Lus10037375.g, Lus10032574.g, Lus10032015.g, Lus10037116.g, Lus10040083.g, Lus10025510.g, Lus10008976.g, Lus10034012.g, Lus10024854.g, Lus10032963.g, Lus10011552.g, Lus10017630.g, Lus10027817.g, Lus10027095.g, Lus10012121.g, Lus10032593.g, Lus10039345.g, Lus10034551.g, Lus10026773.g, Lus10026249.g, Lus10010636.g,
Lus10025502.g, Lus10030608.g, Lus10031875.g, Lus10033322.g, Lus10037508.g, Lus10032115.g, Lus10004791.g, Lus10039341.g, Lus10019879.g, Lus10035795.g, Lus10007973.g, Lus10041359.g, Lus10023581.g, Lus10035679.g, Lus10032921.g, Lus10005265.g, Lus10026996.g, Lus10024404.g, Lus10034435.g, Lus10035915.g, Lus10026621.g, Lus10031210.g, Lus10000674.g, Lus10022023.g, Lus10002660.g,
Lus10041374.g, Lus10001387.g, Lus10009332.g, Lus10035304.g, Lus10018369.g, Lus10039791.g, Lus10028220.g, Lus10018987.g, Lus10007575.g, Lus10023905.g, Lus10000314.g, Lus10007190.g, Lus10021578.g, Lus10013668.g, Lus10004196.g, Lus10006103.g, Lus10034760.g, Lus10021244.g, Lus10033087.g, Lus10012921.g, Lus10006762.g, Lus10006170.g, Lus10017789.g, Lus10004889.g, Lus10026475.g,
Lus10039879.g, Lus10029260.g, Lus10009544.g, Lus10006365.g, Lus10024658.g, Lus10024493.g, Lus10030808.g, Lus10022073.g, Lus10035384.g, Lus10023072.g, Lus10008211.g, Lus10010728.g, Lus10025992.g, Lus10038386.g, Lus10028352.g, Lus10012774.g, Lus10012033.g, Lus10039272.g, Lus10014120.g, Lus10027513.g, Lus10004420.g, Lus10030469.g, Lus10012750.g, Lus10007150.g, Lus10028736.g,
Lus10023836.g, Lus10037395.g, Lus10016136.g, Lus10009235.g, Lus10038709.g, Lus10007591.g, Lus10013239.g, Lus10027798.g, Lus10023945.g, Lus10012775.g, Lus10020618.g, Lus10005082.g, Lus10005078.g, Lus10012611.g, Lus10015342.g, Lus10020912.g, Lus10032185.g, Lus10029015.g, Lus10007507.g, Lus10026833.g, Lus10037022.g, Lus10005132.g, Lus10031892.g, Lus10018472.g, Lus10034209.g,
Lus10002787.g, Lus10005095.g, Lus10027123.g, Lus10023719.g, Lus10013261.g, Lus10009122.g, Lus10000636.g, Lus10026418.g, Lus10007218.g, Lus10000862.g, Lus10012809.g, Lus10043108.g, Lus10035673.g, Lus10030389.g, Lus10016544.g, Lus10012754.g, Lus10017650.g, Lus10006024.g, Lus10023153.g, Lus10025752.g, Lus10028456.g, Lus10043217.g, Lus10023047.g, Lus10027819.g, Lus10036494.g,
Lus10038977.g, Lus10041091.g, Lus10009384.g, Lus10006404.g, Lus10043166.g, Lus10027655.g, Lus10037677.g, Lus10027210.g, Lus10036253.g, Lus10010108.g, Lus10008348.g, Lus10031249.g, Lus10008047.g, Lus10005017.g, Lus10021671.g, Lus10008655.g, Lus10013186.g, Lus10031138.g, Lus10021306.g, Lus10025357.g, Lus10022492.g, Lus10043098.g, Lus10037584.g, Lus10041258.g, Lus10026339.g,
Lus10006099.g, Lus10021373.g, Lus10030379.g, Lus10014919.g, Lus10039132.g, Lus10009009.g, Lus10030081.g, Lus10036272.g, Lus10008364.g, Lus10001263.g, Lus10041719.g, Lus10008614.g, Lus10026834.g, Lus10002069.g, Lus10030587.g, Lus10024718.g, Lus10024645.g, Lus10022722.g, Lus10036944.g, Lus10037982.g, Lus10025222.g, Lus10040147.g, Lus10039587.g, Lus10009019.g, Lus10025821.g,
Lus10039358.g, Lus10021235.g, Lus10020061.g, Lus10009396.g, Lus10034478.g, Lus10023532.g, Lus10042116.g, Lus10034276.g, Lus10037509.g, Lus10005768.g, Lus10041445.g, Lus10000861.g, Lus10010965.g, Lus10022808.g, Lus10028882.g, Lus10005434.g, Lus10029757.g, Lus10005057.g, Lus10028485.g, Lus10029955.g, Lus10012743.g, Lus10034890.g, Lus10040870.g, Lus10020533.g, Lus10024655.g,
Lus10039229.g, Lus10010713.g, Lus10031821.g, Lus10011967.g, Lus10002595.g, Lus10043376.g, Lus10027803.g, Lus10004392.g, Lus10006681.g, Lus10031299.g, Lus10002689.g, Lus10002139.g, Lus10039770.g, Lus10020921.g, Lus10014553.g, Lus10021117.g, Lus10009637.g, Lus10003938.g, Lus10025395.g, Lus10003671.g, Lus10015375.g, Lus10034865.g, Lus10038020.g, Lus10018293.g, Lus10019281.g,
Lus10037353.g, Lus10025742.g, Lus10030236.g, Lus10009305.g, Lus10027808.g, Lus10023109.g, Lus10010900.g, Lus10022587.g, Lus10023916.g, Lus10038392.g, Lus10014727.g, Lus10036485.g, Lus10015528.g, Lus10043052.g, Lus10034784.g, Lus10042142.g, Lus10011308.g, Lus10003889.g, Lus10007732.g, Lus10033586.g, Lus10042155.g, Lus10016933.g, Lus10009351.g, Lus10012826.g, Lus10038188.g,
Lus10023030.g, Lus10038257.g, Lus10026898.g, Lus10014430.g, Lus10004418.g, Lus10015525.g, Lus10041789.g, Lus10036772.g, Lus10041788.g, Lus10031869.g, Lus10016052.g, Lus10012772.g, Lus10034031.g, Lus10020561.g, Lus10018195.g, Lus10035701.g, Lus10021487.g, Lus10043413.g, Lus10006367.g, Lus10020069.g, Lus10040781.g, Lus10037838.g, Lus10016834.g, Lus10025249.g, Lus10017170.g,
Lus10041011.g, Lus10000679.g, Lus10002834.g, Lus10030191.g, Lus10039568.g, Lus10002235.g, Lus10013279.g, Lus10033161.g, Lus10004668.g, Lus10008113.g, Lus10007562.g, Lus10010235.g, Lus10014620.g, Lus10036850.g, Lus10013454.g, Lus10023213.g, Lus10013948.g, Lus10038645.g, Lus10028487.g, Lus10004216.g, Lus10039666.g, Lus10019666.g, Lus10014453.g, Lus10001570.g, Lus10038694.g,
Lus10024738.g, Lus10010055.g, Lus10034399.g, Lus10005875.g, Lus10042385.g, Lus10041049.g, Lus10040177.g, Lus10021832.g, Lus10006701.g, Lus10003201.g, Lus10018419.g, Lus10043319.g, Lus10020906.g, Lus10004987.g, Lus10007393.g, Lus10004790.g, Lus10034379.g, Lus10037855.g, Lus10022212.g, Lus10012178.g, Lus10017805.g, Lus10018420.g, Lus10020637.g, Lus10026310.g, Lus10028863.g,
Lus10030962.g, Lus10025345.g, Lus10031679.g, Lus10037893.g, Lus10036433.g, Lus10032382.g, Lus10028850.g, Lus10016346.g, Lus10036111.g, Lus10010851.g, Lus10034271.g, Lus10036114.g, Lus10031105.g, Lus10012717.g, Lus10039688.g, Lus10033585.g, Lus10016359.g, Lus10023298.g, Lus10022880.g, Lus10017609.g, Lus10029152.g, Lus10036682.g, Lus10040116.g, Lus10007367.g, Lus10008350.g,
Lus10020004.g, Lus10030285.g, Lus10022875.g, Lus10042295.g, Lus10043475.g, Lus10037434.g, Lus10008363.g, Lus10018164.g, Lus10003249.g, Lus10034860.g, Lus10010393.g, Lus10010539.g, Lus10015829.g, Lus10023074.g, Lus10005760.g, Lus10022627.g, Lus10029060.g, Lus10025544.g, Lus10025796.g, Lus10038217.g, Lus10016627.g, Lus10001709.g, Lus10005245.g, Lus10022340.g, Lus10010353.g,
Lus10012709.g, Lus10036211.g, Lus10009313.g, Lus10009049.g, Lus10020944.g, Lus10002984.g, Lus10027719.g, Lus10016550.g, Lus10006995.g, Lus10012701.g, Lus10006112.g, Lus10041155.g, Lus10021548.g, Lus10035055.g, Lus10034974.g, Lus10016014.g, Lus10001752.g, Lus10043427.g, Lus10033052.g, Lus10016056.g, Lus10017708.g, Lus10029743.g, Lus10025057.g, Lus10024991.g, Lus10020532.g,
Lus10033551.g, Lus10031047.g, Lus10024004.g, Lus10039066.g, Lus10025614.g, Lus10031091.g, Lus10028582.g, Lus10022769.g, Lus10034137.g, Lus10017181.g, Lus10004036.g, Lus10005019.g, Lus10022564.g, Lus10002037.g, Lus10012480.g, Lus10030318.g, Lus10020157.g, Lus10043003.g, Lus10015014.g, Lus10007107.g, Lus10040021.g, Lus10031326.g, Lus10027504.g, Lus10019939.g, Lus10035328.g,
Lus10014801.g, Lus10002673.g, Lus10020664.g, Lus10033598.g, Lus10020039.g, Lus10033743.g, Lus10038658.g, Lus10005609.g, Lus10039631.g, Lus10032758.g, Lus10023152.g, Lus10002822.g, Lus10020868.g, Lus10030140.g, Lus10035103.g, Lus10016832.g, Lus10035532.g, Lus10039971.g, Lus10033160.g, Lus10000552.g, Lus10036426.g, Lus10025969.g, Lus10038670.g, Lus10018004.g, Lus10019835.g,
Lus10001891.g, Lus10001879.g, Lus10011787.g, Lus10021260.g, Lus10002160.g, Lus10003785.g, Lus10001695.g, Lus10037178.g, Lus10037965.g, Lus10027744.g, Lus10031657.g, Lus10033705.g, Lus10036893.g, Lus10004419.g, Lus10015518.g, Lus10034611.g, Lus10039719.g, Lus10018542.g, Lus10035387.g, Lus10009567.g, Lus10034138.g, Lus10028035.g, Lus10016540.g, Lus10019221.g, Lus10007141.g,
Lus10007493.g, Lus10004321.g, Lus10029711.g, Lus10014552.g, Lus10017165.g, Lus10002942.g, Lus10003037.g, Lus10008462.g, Lus10018886.g, Lus10005799.g, Lus10011765.g, Lus10042183.g, Lus10042696.g, Lus10017271.g, Lus10009621.g, Lus10014696.g, Lus10029874.g, Lus10021525.g, Lus10003043.g, Lus10011141.g, Lus10004903.g, Lus10005094.g, Lus10042380.g, Lus10004039.g, Lus10005354.g,
Lus10004345.g, Lus10036032.g, Lus10015753.g, Lus10043449.g, Lus10007228.g, Lus10031990.g, Lus10042736.g, Lus10040980.g, Lus10015576.g, Lus10012199.g, Lus10004918.g, Lus10040912.g, Lus10000147.g, Lus10042795.g, Lus10031710.g, Lus10012942.g, Lus10017128.g, Lus10035411.g, Lus10033331.g, Lus10011314.g, Lus10000405.g, Lus10013610.g, Lus10024180.g, Lus10029600.g, Lus10026905.g,
Lus10007262.g, Lus10029826.g, Lus10009931.g, Lus10001893.g, Lus10010893.g, Lus10039899.g, Lus10012834.g, Lus10024203.g, Lus10000662.g, Lus10041799.g, Lus10022828.g, Lus10008410.g, Lus10008126.g, Lus10037552.g, Lus10031883.g, Lus10038139.g, Lus10033665.g, Lus10033974.g, Lus10009505.g, Lus10037200.g, Lus10022604.g, Lus10016479.g, Lus10012911.g, Lus10009355.g, Lus10004709.g,
Lus10009519.g, Lus10020102.g, Lus10040361.g, Lus10021503.g, Lus10035345.g, Lus10028813.g, Lus10022696.g, Lus10033971.g, Lus10033503.g, Lus10033558.g, Lus10021895.g, Lus10029769.g, Lus10028604.g, Lus10025363.g, Lus10011083.g, Lus10037849.g, Lus10013580.g, Lus10001663.g, Lus10015133.g, Lus10005773.g, Lus10032341.g, Lus10016181.g, Lus10015428.g, Lus10008603.g, Lus10001025.g,
Lus10019088.g, Lus10014324.g, Lus10017540.g, Lus10007283.g, Lus10024568.g, Lus10032756.g, Lus10005154.g, Lus10033612.g, Lus10001534.g, Lus10008442.g, Lus10031788.g, Lus10003570.g, Lus10001661.g, Lus10000999.g, Lus10036181.g, Lus10009710.g, Lus10014969.g, Lus10026271.g, Lus10008804.g, Lus10031305.g, Lus10017535.g, Lus10002841.g, Lus10028095.g, Lus10013490.g, Lus10029048.g,
Lus10011370.g, Lus10023086.g, Lus10008828.g, Lus10015943.g, Lus10005394.g, Lus10005505.g, Lus10037664.g, Lus10017052.g, Lus10004342.g, Lus10034059.g, Lus10041106.g, Lus10013258.g, Lus10020368.g, Lus10016818.g, Lus10014871.g, Lus10040246.g, Lus10021700.g, Lus10031155.g, Lus10009371.g, Lus10016185.g, Lus10039769.g, Lus10036683.g, Lus10022355.g, Lus10033262.g, Lus10002280.g,
Lus10037021.g, Lus10011872.g, Lus10005893.g, Lus10024385.g, Lus10021432.g, Lus10023441.g, Lus10023461.g, Lus10026928.g, Lus10014571.g, Lus10041729.g, Lus10034099.g, Lus10016606.g, Lus10032781.g, Lus10012183.g, Lus10022187.g, Lus10025716.g, Lus10018662.g, Lus10023815.g, Lus10002635.g, Lus10000235.g, Lus10006471.g, Lus10037947.g, Lus10001682.g, Lus10042894.g, Lus10007619.g,
Lus10005203.g, Lus10028901.g, Lus10038208.g, Lus10041769.g, Lus10037638.g, Lus10020847.g, Lus10031925.g, Lus10036912.g, Lus10019953.g, Lus10030339.g, Lus10005504.g, Lus10005858.g, Lus10040392.g, Lus10002537.g, Lus10001673.g, Lus10011623.g, Lus10040564.g, Lus10003867.g, Lus10016396.g, Lus10010839.g, Lus10002707.g, Lus10005415.g, Lus10030119.g, Lus10035778.g, Lus10028065.g,
Lus10021417.g, Lus10001645.g, Lus10004933.g, Lus10037585.g, Lus10022569.g, Lus10003366.g, Lus10007935.g, Lus10030550.g, Lus10000571.g, Lus10017190.g, Lus10010462.g, Lus10006747.g, Lus10036863.g, Lus10027284.g, Lus10020515.g, Lus10022590.g, Lus10039927.g, Lus10005641.g, Lus10010548.g, Lus10019909.g, Lus10026776.g, Lus10022748.g, Lus10008821.g, Lus10012006.g, Lus10026768.g,
Lus10037025.g, Lus10024466.g, Lus10007079.g, Lus10032008.g, Lus10034649.g, Lus10025731.g, Lus10019249.g, Lus10025763.g, Lus10039644.g, Lus10007226.g, Lus10019451.g, Lus10008845.g, Lus10019784.g, Lus10015910.g, Lus10012806.g, Lus10019878.g, Lus10036860.g, Lus10013893.g, Lus10014785.g, Lus10019554.g, Lus10036667.g, Lus10034588.g, Lus10029430.g, Lus10025332.g, Lus10021310.g,
Lus10034401.g, Lus10035011.g, Lus10005933.g, Lus10034319.g, Lus10018236.g, Lus10005497.g, Lus10029595.g, Lus10013009.g, Lus10021148.g, Lus10033325.g, Lus10007696.g, Lus10012716.g, Lus10038260.g, Lus10001210.g, Lus10029760.g, Lus10030726.g, Lus10015367.g, Lus10041260.g, Lus10007197.g, Lus10014277.g, Lus10032288.g, Lus10026371.g, Lus10038603.g, Lus10043151.g, Lus10012824.g,
Lus10028475.g, Lus10016314.g, Lus10005676.g, Lus10019538.g, Lus10014723.g, Lus10002882.g, Lus10032784.g, Lus10025548.g, Lus10018092.g, Lus10033912.g, Lus10031151.g, Lus10042218.g, Lus10042845.g, Lus10026711.g, Lus10005215.g, Lus10009697.g, Lus10042811.g, Lus10036797.g, Lus10034054.g, Lus10018711.g, Lus10040551.g, Lus10030139.g, Lus10041039.g, Lus10015408.g, Lus10029111.g,
Lus10019038.g, Lus10006930.g, Lus10018322.g, Lus10004678.g, Lus10026946.g, Lus10032957.g, Lus10035922.g, Lus10025874.g, Lus10038929.g, Lus10024435.g, Lus10015702.g, Lus10041557.g, Lus10029693.g, Lus10005661.g, Lus10016480.g, Lus10026272.g, Lus10026509.g, Lus10025881.g, Lus10014253.g, Lus10011577.g, Lus10017892.g, Lus10011005.g, Lus10040034.g, Lus10027509.g, Lus10012438.g,
Lus10042749.g, Lus10026045.g, Lus10028001.g, Lus10017065.g, Lus10030166.g, Lus10011543.g, Lus10025318.g, Lus10037115.g, Lus10042152.g, Lus10030163.g, Lus10039700.g, Lus10001484.g, Lus10009359.g, Lus10004807.g, Lus10011179.g, Lus10038947.g, Lus10016568.g, Lus10030987.g, Lus10003825.g, Lus10006785.g, Lus10020805.g, Lus10007779.g, Lus10036228.g, Lus10020631.g, Lus10021665.g,
Lus10020628.g, Lus10007965.g, Lus10022898.g, Lus10017740.g, Lus10019972.g, Lus10031672.g, Lus10009969.g, Lus10027393.g, Lus10011836.g, Lus10014812.g, Lus10005390.g, Lus10032740.g, Lus10022837.g, Lus10023479.g, Lus10027435.g, Lus10005140.g, Lus10038118.g, Lus10012214.g, Lus10014537.g, Lus10030898.g, Lus10015274.g, Lus10019499.g, Lus10017018.g, Lus10042062.g, Lus10013857.g,
Lus10039136.g, Lus10007029.g, Lus10028143.g, Lus10021332.g, Lus10027679.g, Lus10027507.g, Lus10023708.g, Lus10008368.g, Lus10018765.g, Lus10004847.g, Lus10015298.g, Lus10005871.g, Lus10020844.g, Lus10028282.g, Lus10008451.g, Lus10022432.g, Lus10004183.g, Lus10015228.g, Lus10016762.g, Lus10003483.g, Lus10028455.g, Lus10027970.g, Lus10029766.g, Lus10006178.g, Lus10029838.g
